# Cell wall organisation > pectin > modification and degradation > pectin acetylesterase

Organism: Physcomitrium patens
Source: MapMan bin assignment (PLAZA 5.0)

Genes assigned to this bin (1):
- LOC112285153 (pectin acetylesterase 7)

Identifier: 21.3.5.4
Parent bin: Cell wall organisation > pectin > modification and degradation
